Organism: Thermothielavioides terrestris NRRL 8126. Proteins placed by automatic annotation (unreviewed entries).

Sub-pathway: myo-inositol from D-glucose 6-phosphate
Step 1 of 2: inositol-3-phosphate synthase (EC 5.5.1.4). Genes: THITE_2169187 (G2QQZ5)
  D-glucose 6-phosphate = 1D-myo-inositol 3-phosphate [RHEA:10716]
Step 2 of 2: inositol-phosphate phosphatase (EC 3.1.3.25). Genes: THITE_2089287 (G2R791), THITE_2122612 (G2RDN0)
  a myo-inositol phosphate + H2O = myo-inositol + phosphate [RHEA:24056]

Pathway: myo-inositol biosynthesis (polyol metabolism) in Thermothielavioides terrestris NRRL 8126.
